Organism: Homo sapiens

Predicted complexes listed under this subunit:
- [this subunit], RC3H1, USP6NL [hu.MAP3]
- [this subunit], TMEM255A, RC3H1, USP6NL [hu.MAP3]

Subunit: WWP2